Inorganic Ion Transport and Metabolism in Cohnella panacarvi Gsoil 349
Subsystem of EMBL GEMs Cohnella panacarvi Gsoil 349, a genome-scale metabolic model of Cohnella panacarvi Gsoil 349. It holds 21 reactions and 16 genes.
The model file names no subsystems; reactions are grouped by the subsystem or pathway that their identifiers have in BiGG, VMH, KEGG or MetaCyc, so a group may be only a fragment of its pathway.

1. Chloride transport out via proton antiport (2:1) (periplasm) (CLt3_2pp)
   H+ [cytosol] + 2 Chloride [periplasm] → 2 Chloride [cytosol] + H+ [periplasm]

2. Copper transport in via permease (no H+) (CU2tpp)
   Cu2+ [periplasm] → Cu2+ [cytosol]
   Genes: WP_027086186.1

3. Iron (II) transport via ABC system (periplasm) (FE2abcpp)
   ATP [cytosol] + H2O [cytosol] + Fe2+ [periplasm] → ADP [cytosol] + Fe2+ [cytosol] + H+ [cytosol] + Phosphate [cytosol]
   Genes: WP_027088285.1

4. Iron (+2) transport in via permease (no H+) (FE2tpp)
   Fe2+ [periplasm] → Fe2+ [cytosol]
   Genes: WP_027086186.1

5. Iron (III) transport via ABC system (periplasm to cytoplasm) (FE3abcpp), EC 3.6.3.30
   ATP [cytosol] + H2O [cytosol] + Fe3+ [periplasm] → ADP [cytosol] + Fe3+ [cytosol] + H+ [cytosol] + Phosphate [cytosol]
   Genes: WP_027086198.1 and WP_027086199.1 and WP_035120621.1

6. Potassium transport out via proton antiport (periplasm) (Kt3pp)
   Potassium [cytosol] + H+ [periplasm] → H+ [cytosol] + Potassium [periplasm]
   Genes: WP_027086180.1 or WP_035119691.1

7. Magnesium (Mg+2) ABC transporter (ubtake, periplasm) (MG2uabcpp), EC 3.6.3.2
   ATP [cytosol] + H2O [cytosol] + Magnesium [periplasm] → ADP [cytosol] + H+ [cytosol] + Magnesium [cytosol] + Phosphate [cytosol]
   Genes: WP_027085651.1

8. Molybdate transport via ABC system (periplasm) (MOBDabcpp), EC 3.6.3.29
   ATP [cytosol] + H2O [cytosol] + Molybdate [periplasm] → ADP [cytosol] + H+ [cytosol] + Molybdate [cytosol] + Phosphate [cytosol]
   Genes: WP_027087720.1 and WP_027087840.1 and WP_027087841.1 and WP_027087842.1

9. Sodium transport out via proton antiport (cytoplasm to periplasm) (NAt3pp)
   Sodium [cytosol] + H+ [periplasm] → H+ [cytosol] + Sodium [periplasm]
   Genes: WP_027086180.1 or WP_035119691.1

10. Ammonia reversible transport (periplasm) (NH4tpp)
   Ammonium [periplasm] ⇌ Ammonium [cytosol]
   Genes: none (spontaneous)

11. Nickle (Ni+2) transport out via proton antiport (periplasm) (NI2t3pp)
   Nickel [cytosol] + H+ [periplasm] → H+ [cytosol] + Nickel [periplasm]
   Genes: WP_035119676.1

12. Sulfate transport via ABC system (periplasm) (SULabcpp), EC 3.6.3.25
   ATP [cytosol] + H2O [cytosol] + Sulfate [periplasm] → ADP [cytosol] + H+ [cytosol] + Phosphate [cytosol] + Sulfate [cytosol]
   Genes: (WP_027087718.1 and WP_027087719.1 and WP_027087720.1 and WP_027087721.1) or (WP_027087719.1 and WP_027087720.1 and WP_027087840.1 and WP_027087841.1) or (WP_027087720.1 and WP_027087840.1 and WP_027087841.1 and WP_027087842.1)

13. Thiosulfate transport via ABC system (periplasm) (TSULabcpp), EC 3.6.3.25
   ATP [cytosol] + H2O [cytosol] + Thiosulfate [periplasm] → ADP [cytosol] + H+ [cytosol] + Phosphate [cytosol] + Thiosulfate [cytosol]
   Genes: (WP_027087719.1 and WP_027087720.1 and WP_027087840.1 and WP_027087841.1) or (WP_027087720.1 and WP_027087840.1 and WP_027087841.1 and WP_027087842.1)

14. Cadmium (Cd+2) transport out via proton antiport (periplasm) (CD2t3pp)
   Cadmium [cytosol] + H+ [periplasm] → H+ [cytosol] + Cadmium [periplasm]
   Genes: WP_035119676.1

15. Cadmium (+2) transport in via permease (no H+) (CD2tpp)
   Cadmium [periplasm] → Cadmium [cytosol]
   Genes: WP_027086186.1

16. Cobalt (Co+2) transport out via proton antiport (periplasm) (COBALT2t3pp)
   Co2+ [cytosol] + H+ [periplasm] → H+ [cytosol] + Co2+ [periplasm]
   Genes: WP_035119676.1

17. Cobalt transport in via permease (no H+) (COBALT2tpp)
   Co2+ [periplasm] → Co2+ [cytosol]
   Genes: WP_027086186.1

18. Manganese (Mn+2) transport out via proton antiport (periplasm) (MN2t3pp)
   Mn2+ [cytosol] + H+ [periplasm] → H+ [cytosol] + Mn2+ [periplasm]
   Genes: WP_035119676.1

19. Manganese transport in via permease (no H+) (MN2tpp)
   Mn2+ [periplasm] → Mn2+ [cytosol]
   Genes: WP_027086186.1

20. Zinc (Zn+2) transport out via proton antiport (periplasm) (ZN2t3pp)
   Zinc [cytosol] + H+ [periplasm] → H+ [cytosol] + Zinc [periplasm]
   Genes: WP_035119676.1

21. Zinc transport in via permease (no H+) (ZN2tpp)
   Zinc [periplasm] → Zinc [cytosol]
   Genes: WP_027086186.1

Genes: WP_035119676.1, WP_027086186.1, WP_027088285.1, WP_027086198.1, WP_027086199.1, WP_035120621.1, WP_027086180.1, WP_035119691.1, WP_027085651.1, WP_027087720.1, WP_027087840.1, WP_027087841.1, WP_027087842.1, WP_027087718.1, WP_027087719.1, WP_027087721.1